MapMan bin: Protein translocation > mitochondrion > inner mitochondrion membrane TIM translocation system > component Pam16
Species: Daucus carota
Database: MapMan bin assignment (PLAZA 5.0)
Identifier: 23.2.3.1
Parent bin: Protein translocation > mitochondrion > inner mitochondrion membrane TIM translocation system

Genes assigned to this bin (1):
- DCAR_031179
